Pathway: Tyrosine metabolism - Pseudomonas glycinae
KEGG pathway pgy00350
Organism: Pseudomonas glycinae (Prokaryotes > Bacteria > other Gammaproteobacteria > Pseudomonas)
Projected from a reference pathway through KEGG orthologs, so not all of it need apply to this organism.
Class: Metabolism > Amino acid metabolism

## Tyrosine degradation, tyrosine => homogentisate (module M00044, complete in this genome)
Step 1: L-Tyrosine <=> 3-(4-Hydroxyphenyl)pyruvate. L-Tyrosine + 2-Oxoglutarate <=> 3-(4-Hydroxyphenyl)pyruvate + L-Glutamate (R00734, EC 2.6.1.1, 2.6.1.57, 2.6.1.9). Catalysed by aspartate aminotransferase: AWU82_00455; histidinol-phosphate aminotransferase: AWU82_19505, AWU82_24350; aromatic-amino-acid transaminase: AWU82_02340.
Step 2: 3-(4-Hydroxyphenyl)pyruvate => Homogentisate. 3-(4-Hydroxyphenyl)pyruvate + Oxygen <=> Homogentisate + CO2 (R02521, EC 1.13.11.27). Catalysed by 4-hydroxyphenylpyruvate dioxygenase: hppD (AWU82_13045).
Step 3: Homogentisate => 4-Maleylacetoacetate. Homogentisate + Oxygen <=> 4-Maleylacetoacetate (R02519, EC 1.13.11.5). Catalysed by homogentisate 1,2-dioxygenase: AWU82_19315.
Step 4: 4-Maleylacetoacetate <=> 4-Fumarylacetoacetate (R03181, EC 5.2.1.2). Catalysed by maleylacetoacetate isomerase: maiA (AWU82_19305).
Step 5: 4-Fumarylacetoacetate => Acetoacetate + Fumarate. Acetoacetate + Fumarate <=> 4-Fumarylacetoacetate + H2O (R01364, EC 3.7.1.2). Catalysed by fumarylacetoacetase: fahA (AWU82_19310).

## Further reactions
- 5-Carboxymethyl-2-hydroxymuconate <=> 5-Carboxy-2-oxohept-3-enedioate (R04379, EC 5.3.3.10). Catalysed by 5-carboxymethyl-2-hydroxymuconate isomerase: AWU82_23300.
- L-Tyrosine => 3,4-Dihydroxy-L-phenylalanine. L-Tyrosine + Oxygen <=> 3,4-Dihydroxy-L-phenylalanine + H2O (R00731, EC 1.14.18.1). Catalysed by tyrosinase: AWU82_08750, AWU82_09940.
- 5,6-Dihydroxyindole => Indole-5,6-quinone. 2 5,6-Dihydroxyindole + Oxygen <=> 2 Indole-5,6-quinone + 2 H2O (R04884, EC 1.14.18.1). Catalysed by tyrosinase: AWU82_08750, AWU82_09940.
- Tyramine => 4-Hydroxyphenylacetaldehyde. Tyramine + H2O + Oxygen <=> 4-Hydroxyphenylacetaldehyde + Ammonia + Hydrogen peroxide (R02382, EC 1.4.3.4). Catalysed by monoamine oxidase: AWU82_08425.
- 3-Fumarylpyruvate => Pyruvate + Fumarate. 3-Fumarylpyruvate + H2O <=> Fumarate + Pyruvate (R01085, EC 3.7.1.20). Catalysed by fumarylpyruvate hydrolase: AWU82_15965.
- L-Tyrosine => Dopaquinone. 3,4-Dihydroxy-L-phenylalanine + L-Tyrosine + Oxygen <=> Dopaquinone + 3,4-Dihydroxy-L-phenylalanine + H2O (R02078, EC 1.14.18.1). Catalysed by tyrosinase: AWU82_08750, AWU82_09940.
- Succinate semialdehyde => Succinate. Succinate semialdehyde + NAD+ + H2O <=> Succinate + NADH + H+ (R00713, EC 1.2.1.16). Catalysed by succinate-semialdehyde dehydrogenase / glutarate-semialdehyde dehydrogenase: AWU82_20740.
- Succinate semialdehyde => Succinate. Succinate semialdehyde + NADP+ + H2O <=> Succinate + NADPH + H+ (R00714, EC 1.2.1.16, 1.2.1.79). Catalysed by succinate-semialdehyde dehydrogenase / glutarate-semialdehyde dehydrogenase: AWU82_20740.
- Dopamine => 3,4-Dihydroxyphenylacetaldehyde. Dopamine + H2O + Oxygen <=> 3,4-Dihydroxyphenylacetaldehyde + Ammonia + Hydrogen peroxide (R04300, EC 1.4.3.4). Catalysed by monoamine oxidase: AWU82_08425.
- 3-Methoxytyramine => 3-Methoxy-4-hydroxyphenylacetaldehyde. 3-Methoxytyramine + H2O + Oxygen <=> 3-Methoxy-4-hydroxyphenylacetaldehyde + Hydrogen peroxide + Ammonia (R04890, EC 1.4.3.4). Catalysed by monoamine oxidase: AWU82_08425.
- L-Noradrenaline => 3,4-Dihydroxymandelaldehyde. L-Noradrenaline + H2O + Oxygen <=> 3,4-Dihydroxymandelaldehyde + Ammonia + Hydrogen peroxide (R02532, EC 1.4.3.4). Catalysed by monoamine oxidase: AWU82_08425.
- L-Normetanephrine => 3-Methoxy-4-hydroxyphenylglycolaldehyde. L-Normetanephrine + H2O + Oxygen <=> 3-Methoxy-4-hydroxyphenylglycolaldehyde + Ammonia + Hydrogen peroxide (R04893, EC 1.4.3.4). Catalysed by monoamine oxidase: AWU82_08425.
- L-Adrenaline => 3,4-Dihydroxymandelaldehyde. L-Adrenaline + H2O + Oxygen <=> 3,4-Dihydroxymandelaldehyde + Methylamine + Hydrogen peroxide (R02919, EC 1.4.3.4). Catalysed by monoamine oxidase: AWU82_08425.
- L-Metanephrine => 3-Methoxy-4-hydroxyphenylglycolaldehyde. L-Metanephrine + H2O + Oxygen <=> 3-Methoxy-4-hydroxyphenylglycolaldehyde + Hydrogen peroxide + Methylamine (R04894, EC 1.4.3.4). Catalysed by monoamine oxidase: AWU82_08425.
- 3,4-Dihydroxyphenylethyleneglycol <=> 3,4-Dihydroxymandelaldehyde. 3,4-Dihydroxyphenylethyleneglycol + NAD+ <=> 3,4-Dihydroxymandelaldehyde + NADH + H+ (R04880, EC 1.1.1.1). Catalysed by S-(hydroxymethyl)glutathione dehydrogenase / alcohol dehydrogenase: AWU82_03770; alcohol dehydrogenase: AWU82_22930.

## Modules complete in this genome
- Tyrosine degradation, tyrosine => homogentisate (M00044)
